Taurine and hypotaurine metabolism - Lelliottia jeotgali
KEGG pathway lef00430
Organism: Lelliottia jeotgali (Prokaryotes > Bacteria > Enterobacteria > Lelliottia)
Projected from a reference pathway through KEGG orthologs, so not all of it need apply to this organism.
Class: Metabolism > Metabolism of other amino acids

Phosphate acetyltransferase-acetate kinase pathway, acetyl-CoA => acetate (module M00579, complete in this genome)
1. Acetyl-CoA <=> Acetyl phosphate. Acetyl-CoA + Orthophosphate <=> CoA + Acetyl phosphate (R00230, EC 2.3.1.8). Catalysed by phosphate acetyltransferase: LJPFL01_2914.
2. Acetyl phosphate <=> Acetate. ATP + Acetate <=> ADP + Acetyl phosphate (R00315, EC 2.7.2.1). Catalysed by acetate kinase: LJPFL01_2913.

Further reactions
  Taurine => 5-L-Glutamyl-taurine. (5-L-Glutamyl)-peptide + Taurine <=> Peptide + 5-L-Glutamyl-taurine (R01687, EC 2.3.2.2). Catalysed by gamma-glutamyltranspeptidase / glutathione hydrolase: LJPFL01_0844, LJPFL01_3955.
  Taurine => Aminoacetaldehyde + Sulfite. Taurine + 2-Oxoglutarate + Oxygen <=> Sulfite + Aminoacetaldehyde + Succinate + CO2 (R05320, EC 1.14.11.17). Catalysed by taurine dioxygenase: LJPFL01_0909.

Modules complete in this genome
  Phosphate acetyltransferase-acetate kinase pathway, acetyl-CoA => acetate (M00579)
